Lipoprotein biosynthesis (diacylglyceryl transfer) in Noviluteimonas gilva

Class: Protein modification. Proteins placed by automatic annotation (unreviewed entries).

Member: phosphatidylglycerol--prolipoprotein diacylglyceryl transferase (EC 2.5.1.145). Genes: lgt (GN331_06450, A0A7C9I4Q8)
  L-cysteinyl-[prolipoprotein] + a 1,2-diacyl-sn-glycero-3-phospho-(1'-sn-glycerol) = an S-1,2-diacyl-sn-glyceryl-L-cysteinyl-[prolipoprotein] + sn-glycerol 1-phosphate + H(+) [RHEA:56712]
